A KEGG organism pathway
Organism: Nocardia farcinica IFM 10152 (Prokaryotes > Bacteria > Actinomycetota > Nocardia)
Genes are placed on KEGG's reference pathway by orthology. The organism may not use every step.

## Reactions
- N-Acylsphingosine => Sphingosine. N-Acylsphingosine + H2O <=> Fatty acid + Sphingosine (R01494, EC 3.5.1.23). Catalysed by neutral ceramidase: NFA_6470.
- Dihydroceramide => Sphinganine. Dihydroceramide + H2O <=> Fatty acid + Sphinganine (R06518, EC 3.5.1.23). Catalysed by neutral ceramidase: NFA_6470.
- Phytoceramide => Phytosphingosine. Phytoceramide + H2O <=> Fatty acid + Phytosphingosine (R06528, EC 3.5.1.23). Catalysed by neutral ceramidase: NFA_6470.

This pathway is Sphingolipid metabolism - Nocardia farcinica IFM 10152.
KEGG pathway nfa00600
Class: Metabolism > Lipid metabolism
